Protein homeostasis > ubiquitin-proteasome system > ubiquitin-fold protein conjugation > Cullin-based ubiquitylation complexes > CUL4-DDB1 E3 ubiquitin ligase complexes > COP10-DET1 module > E2 conjugating enzyme variant component COP10
Coffea canephora, MapMan bin assignment (PLAZA 5.0)

Identifier: 19.2.2.8.3.3.1
Parent bin: Protein homeostasis > ubiquitin-proteasome system > ubiquitin-fold protein conjugation > Cullin-based ubiquitylation complexes > CUL4-DDB1 E3 ubiquitin ligase complexes > COP10-DET1 module

Genes assigned to this bin (1):
- Cc05_g01450
